A KEGG organism pathway
Organism: Peromyscus maniculatus bairdii (prairie deer mouse) (Eukaryotes > Animals > Mammals > Rodents)
Derived from the reference map by orthology, which does not show that the pathway is active here.
Only part of this genome's gene assignments is listed here.

[Interactions and regulation (reference wiring, genes placed by orthology)]
Key: -> activation, -| inhibition, => induced expression, =| repressed expression, --- binding, -+- dissociation, ..> indirect effect, -/- lost interaction, ... state change.
Triiodothyronine -| Prkaa1 group (Prkaa1, Prkaa2, Prkab1, Prkab2, Prkag3, Prkag1, Prkag2) (indirect effect)
Prkaa1 group -| L-Noradrenaline (indirect effect)
L-Noradrenaline -> Adrb3
Anandamide -> Cnr1
Cnr1 -| Adcy1 group (Adcy1, Adcy2, Adcy3, Adcy4, Adcy5, Adcy6, Adcy7, Adcy8, Adcy9)
Adcy1 group -> 3',5'-Cyclic AMP
3',5'-Cyclic AMP -> Prkaca/Prkacb
Prkaca/Prkacb -> Plin1; Lipe; Creb1 group (Creb1, Creb3l2, Creb3l1, Creb3, Creb3l3, Creb3l4, Creb5); Kdm3b/Kdm3a; Map3k5 (phosphorylation)
Map3k5 -> Map2k3 (phosphorylation)
Map2k3 -> Mapk12 group (Mapk12, Mapk11, Mapk13, Mapk14) (phosphorylation)
Mapk12 group -> Ppargc1a; Atf2 (phosphorylation)
Ppargc1a => Ucp1
Atf2 => Ppargc1a; Fgf21; Ucp1
Kdm3b/Kdm3a --- Smarca4 group (Smarca4, Smarcb1, Smarcc1, Smarcc2, Smarcd3, Smarcd1, Smarcd2, Smarce1, Actg1, Actb, Actl6a, Actl6b, Arid1b, Arid1a, Dpf1, Dpf3, 102919194 [ACTB_G1]); Pparg
Kdm3b/Kdm3a => Ucp1
Smarca4 group --- Pparg
Creb1 group => Ucp1
Plin1 ..> Lipe
2-Arachidonoylglycerol -> Cnr1
Prdm16 --- Kdm1a
Nicotine -| Prkaa1 group (indirect effect)
Estradiol-17beta -| Prkaa1 group (indirect effect)
Gcg -| Prkaa1 group (indirect effect)
Bmp8a/102920686 [BMP8] -| Prkaa1 group (indirect effect)
Fatty acid -> Ucp1
Fgf21 -> Fgfr1
Klb --- Fgfr1
Npr1 -> 3',5'-Cyclic GMP
3',5'-Cyclic GMP -> Prkg1/Prkg2
Prkg1/Prkg2 -> Plin1; Lipe; Mapk12 group (phosphorylation)
Grb2 -> Sos2/Sos1
Sos2/Sos1 -> Hras/Kras/Nras
Hras/Kras/Nras -> Rps6ka3 group (Rps6ka3, Rps6ka1, Rps6ka2, Rps6ka6) (indirect effect)
Rps6ka3 group -| Tsc1/Tsc2 (phosphorylation)
Tsc1/Tsc2 -| Rheb
Rheb -> Rptor; Mtor; Mlst8
Mtor --- Mlst8
Mtor -> Rps6kb2/Rps6kb1 (phosphorylation)
Rps6kb2/Rps6kb1 -> Rps6 (phosphorylation)
Rps6 => Ucp1; Fgf21
Rptor --- Mtor
Akt1s1 -| Rptor; Mtor

[Genes]
Sdha (102908590): succinate dehydrogenase (ubiquinone) flavoprotein subunit [K00234; EC 1.3.5.1]
Sdhb (102915646): succinate dehydrogenase (ubiquinone) iron-sulfur subunit [K00235; EC 1.3.5.1]
Sdhc (102922199): succinate dehydrogenase (ubiquinone) cytochrome b560 subunit [K00236]
Sdhd (102909133): succinate dehydrogenase (ubiquinone) membrane anchor subunit [K00237]
Uqcrfs1 (102915514): ubiquinol-cytochrome c reductase iron-sulfur subunit [K00411; EC 7.1.1.8]
CYTB (39105360): ubiquinol-cytochrome c reductase cytochrome b subunit [K00412]
Cyc1 (102914154): ubiquinol-cytochrome c reductase cytochrome c1 subunit [K00413]
Uqcrc1 (102912443): ubiquinol-cytochrome c reductase core subunit 1 [K00414]
Uqcrc2 (102922575): ubiquinol-cytochrome c reductase core subunit 2 [K00415]
Uqcrh (102928741): ubiquinol-cytochrome c reductase subunit 6 [K00416]
Uqcr10 (102916460): ubiquinol-cytochrome c reductase subunit 9 [K00419]
Mgll (102925155): acylglycerol lipase [K01054; EC 3.1.1.23]
Acsl4 (102909530): long-chain-fatty-acid---CoA ligase [K01897; EC 6.2.1.3]
Acsl1 (102909961): long-chain-fatty-acid---CoA ligase [K01897; EC 6.2.1.3]
Acsl3 (102919536): long-chain-fatty-acid---CoA ligase [K01897; EC 6.2.1.3]
Acsl5 (102924746): long-chain-fatty-acid---CoA ligase [K01897; EC 6.2.1.3]
Acsl6 (102925912): long-chain-fatty-acid---CoA ligase [K01897; EC 6.2.1.3]
ATP6 (39105332): F-type H+-transporting ATPase subunit a [K02126]
Atp5pb (102912051): F-type H+-transporting ATPase subunit b [K02127]
Atp5mc1 (102904805): F-type H+-transporting ATPase subunit c [K02128]
Atp5mc2 (102908567): F-type H+-transporting ATPase subunit c [K02128]
Atp5mc3 (102911980): F-type H+-transporting ATPase subunit c [K02128]
Atp5me (102908257): F-type H+-transporting ATPase subunit e [K02129]
Atp5mf (102914451): F-type H+-transporting ATPase subunit f [K02130]
143272348: F-type H+-transporting ATPase subunit f [K02130]
Atp5f1a (102921206): F-type H+-transporting ATPase subunit alpha [K02132]
Atp5f1b (102916542): F-type H+-transporting ATPase subunit beta [K02133; EC 7.1.2.2]
Atp5f1d (121825036): F-type H+-transporting ATPase subunit delta [K02134]
Atp5f1e (102906790): F-type H+-transporting ATPase subunit epsilon [K02135]
Atp5f1c (102913310): F-type H+-transporting ATPase subunit gamma [K02136]
Atp5po (102907955): F-type H+-transporting ATPase subunit O [K02137]
Atp5pd (102920096): F-type H+-transporting ATPase subunit d [K02138]
Atp5mg (102918913): F-type H+-transporting ATPase subunit g [K02140]
COX1 (39105350): cytochrome c oxidase subunit 1 [K02256; EC 7.1.1.9]
Cox10 (102919236): heme o synthase [K02257; EC 2.5.1.141]
Cox11 (102905103): cytochrome c oxidase assembly protein subunit 11 [K02258]
Cox17 (102914098): cytochrome c oxidase assembly protein subunit 17 [K02260]
COX3 (39105355): cytochrome c oxidase subunit 3 [K02262]
Cox4i2 (102921868): cytochrome c oxidase subunit 4 [K02263]
Cox4i1 (102923034): cytochrome c oxidase subunit 4 [K02263]
Cox5a (102911230): cytochrome c oxidase subunit 5a [K02264]
Cox5b (102922489): cytochrome c oxidase subunit 5b [K02265]
Cox6a1 (102911672): cytochrome c oxidase subunit 6a [K02266]
Cox6a2 (102923603): cytochrome c oxidase subunit 6a [K02266]
Cox6b2 (102910812): cytochrome c oxidase subunit 6b [K02267]
Cox6b1 (102922269): cytochrome c oxidase subunit 6b [K02267]
Cox6c (102924537): cytochrome c oxidase subunit 6c [K02268]
Cox7a2 (102903517): cytochrome c oxidase subunit 7a [K02270]
Cox7a2l (102907266): cytochrome c oxidase subunit 7a [K02270]
Cox7a1 (102913206): cytochrome c oxidase subunit 7a [K02270]
Cox7b (102903361): cytochrome c oxidase subunit 7b [K02271]
Cox7b2 (102914639): cytochrome c oxidase subunit 7b [K02271]
Cox7c (102905535): cytochrome c oxidase subunit 7c [K02272]
Cox8a (102913301): cytochrome c oxidase subunit 8 [K02273]
102927404: cytochrome c oxidase subunit 8 [K02273]
Hras (102905357): GTPase HRas [K02833]
Rps6 (102915138): small subunit ribosomal protein S6e [K02991]
Sos2 (102904772): son of sevenless [K03099]
Sos1 (102907762): son of sevenless [K03099]
ND1 (39105338): NADH-ubiquinone oxidoreductase chain 1 [K03878; EC 7.1.1.2]
ND3 (39105344): NADH-ubiquinone oxidoreductase chain 3 [K03880; EC 7.1.1.2]
ND4 (39105337): NADH-ubiquinone oxidoreductase chain 4 [K03881; EC 7.1.1.2]
Ndufs1 (102912533): NADH dehydrogenase (ubiquinone) Fe-S protein 1 [K03934; EC 7.1.1.2]
Ndufs2 (102919629): NADH dehydrogenase (ubiquinone) Fe-S protein 2 [K03935; EC 7.1.1.2]
Ndufs3 (102903732): NADH dehydrogenase (ubiquinone) Fe-S protein 3 [K03936; EC 7.1.1.2]
Ndufs4 (102915567): NADH dehydrogenase (ubiquinone) Fe-S protein 4 [K03937]
Ndufs5 (102903178): NADH dehydrogenase (ubiquinone) Fe-S protein 5 [K03938]
Ndufs6 (102926442): NADH dehydrogenase (ubiquinone) Fe-S protein 6 [K03939]
Ndufs8 (102927326): NADH dehydrogenase (ubiquinone) Fe-S protein 8 [K03941; EC 7.1.1.2]
Ndufv1 (102905274): NADH dehydrogenase (ubiquinone) flavoprotein 1 [K03942; EC 7.1.1.2]
Ndufv2 (102922457): NADH dehydrogenase (ubiquinone) flavoprotein 2 [K03943; EC 7.1.1.2]
Ndufa1 (102921099): NADH dehydrogenase (ubiquinone) 1 alpha subcomplex subunit 1 [K03945]
Ndufa3 (102916596): NADH dehydrogenase (ubiquinone) 1 alpha subcomplex subunit 3 [K03947]
Coxfa4 (102911310): NADH dehydrogenase (ubiquinone) 1 alpha subcomplex subunit 4 [K03948]
Coxfa4l2 (102920889): NADH dehydrogenase (ubiquinone) 1 alpha subcomplex subunit 4 [K03948]
Ndufa5 (102920259): NADH dehydrogenase (ubiquinone) 1 alpha subcomplex subunit 5 [K03949]
Ndufa6 (102913084): NADH dehydrogenase (ubiquinone) 1 alpha subcomplex subunit 6 [K03950]
Ndufa8 (102904410): NADH dehydrogenase (ubiquinone) 1 alpha subcomplex subunit 8 [K03952]
Ndufa9 (102903033): NADH dehydrogenase (ubiquinone) 1 alpha subcomplex subunit 9 [K03953]
Ndufa10 (102915564): NADH dehydrogenase (ubiquinone) 1 alpha subcomplex subunit 10 [K03954]
Ndufab1 (102919495): NADH dehydrogenase (ubiquinone) 1 alpha/beta subcomplex 1, acyl-carrier protein [K03955]
Ndufb2 (102924267): NADH dehydrogenase (ubiquinone) 1 beta subcomplex subunit 2 [K03958]
Ndufb3 (102923985): NADH dehydrogenase (ubiquinone) 1 beta subcomplex subunit 3 [K03959]
Ndufb4 (102911889): NADH dehydrogenase (ubiquinone) 1 beta subcomplex subunit 4 [K03960]
Ndufb5 (102916133): NADH dehydrogenase (ubiquinone) 1 beta subcomplex subunit 5 [K03961]
Ndufb7 (102927070): NADH dehydrogenase (ubiquinone) 1 beta subcomplex subunit 7 [K03963]
Ndufb8 (102918098): NADH dehydrogenase (ubiquinone) 1 beta subcomplex subunit 8 [K03964]
Ndufb9 (102907584): NADH dehydrogenase (ubiquinone) 1 beta subcomplex subunit 9 [K03965]
Ndufb10 (102922368): NADH dehydrogenase (ubiquinone) 1 beta subcomplex subunit 10 [K03966]
Ndufc1 (102916395): NADH dehydrogenase (ubiquinone) 1 subunit C1 [K03967]
Ndufc2 (102904350): NADH dehydrogenase (ubiquinone) 1 subunit C2 [K03968]
Adrb3 (102925544): adrenergic receptor beta-3 [K04143]
Cnr1 (102910533): cannabinoid receptor 1 [K04277]
Prkaca (102906259): (RefSeq) cAMP-dependent protein kinase catalytic subunit alpha isoform X1 [K04345; EC 2.7.11.11]
Prkacb (102911827): (RefSeq) cAMP-dependent protein kinase catalytic subunit beta isoform X1 [K04345; EC 2.7.11.11]
Fgfr1 (102925907): (RefSeq) fibroblast growth factor receptor 1 isoform X3 [K04362; EC 2.7.10.1]
Grb2 (102905749): growth factor receptor-bound protein 2 [K04364]
Rps6ka3 (102904189): (RefSeq) ribosomal protein S6 kinase alpha-3 isoform X2 [K04373; EC 2.7.11.1]
Rps6ka1 (102909259): (RefSeq) ribosomal protein S6 kinase alpha-1 isoform X2 [K04373; EC 2.7.11.1]
Rps6ka2 (102918449): (RefSeq) ribosomal protein S6 kinase alpha-2 isoform X1 [K04373; EC 2.7.11.1]
Rps6ka6 (102918458): (RefSeq) ribosomal protein S6 kinase alpha-6 isoform X1 [K04373; EC 2.7.11.1]
Map3k5 (102910028): (RefSeq) mitogen-activated protein kinase kinase kinase 5 [K04426; EC 2.7.11.25]
Map2k3 (102910626): (RefSeq) dual specificity mitogen-activated protein kinase kinase 3 [K04432; EC 2.7.12.2]
Mapk12 (102915965): (RefSeq) mitogen-activated protein kinase 12 [K04441; EC 2.7.11.24]
Mapk11 (102916291): (RefSeq) mitogen-activated protein kinase 11 isoform X7 [K04441; EC 2.7.11.24]
Mapk13 (102920948): (RefSeq) mitogen-activated protein kinase 13 [K04441; EC 2.7.11.24]
Mapk14 (102921259): (RefSeq) mitogen-activated protein kinase 14 isoform X2 [K04441; EC 2.7.11.24]
Atf2 (102910820): cyclic AMP-dependent transcription factor ATF-2 [K04450]
Rps6kb2 (102910356): (RefSeq) ribosomal protein S6 kinase beta-2 [K04688; EC 2.7.11.1]
Rps6kb1 (102921049): (RefSeq) ribosomal protein S6 kinase beta-1 isoform X2 [K04688; EC 2.7.11.1]
Gcg (102902818): glucagon [K05259]
102919194: LOW QUALITY PROTEIN: actin, cytoplasmic 2 [K05692]
Actg1 (102921785): actin, cytoplasmic 2 [K05692]
Actb (102927578): actin, cytoplasmic 1 [K05692]
Creb1 (102909153): cyclic AMP-responsive element-binding protein 1 [K05870]
Lipe (102907366): hormone-sensitive lipase [K07188; EC 3.1.1.79]
Prkaa1 (102912964): (RefSeq) 5'-AMP-activated protein kinase catalytic subunit alpha-1 isoform X1 [K07198; EC 2.7.11.31]
Prkaa2 (102917053): (RefSeq) 5'-AMP-activated protein kinase catalytic subunit alpha-2 isoform X1 [K07198; EC 2.7.11.31]
Prkab1 (102912712): 5'-AMP-activated protein kinase, regulatory beta subunit [K07199]
Prkab2 (102915066): 5'-AMP-activated protein kinase, regulatory beta subunit [K07199]
Prkag3 (102908929): 5'-AMP-activated protein kinase, regulatory gamma subunit [K07200]
Prkag1 (102914507): 5'-AMP-activated protein kinase, regulatory gamma subunit [K07200]
Prkag2 (102920786): 5'-AMP-activated protein kinase, regulatory gamma subunit [K07200]
Ppargc1a (102927602): alpha peroxisome proliferator-activated receptor gamma coactivator 1-alpha [K07202]
Mtor (102909047): (RefSeq) serine\/threonine-protein kinase mTOR [K07203; EC 2.7.11.1]
Rptor (102926849): regulatory associated protein of mTOR [K07204]
Tsc1 (102926319): tuberous sclerosis 1 [K07206]
Tsc2 (102926104): tuberous sclerosis 2 [K07207]
Rheb (102921108): Ras homolog enriched in brain [K07208]
Prkg1 (102916699): (RefSeq) cGMP-dependent protein kinase 1 isoform X1 [K07376; EC 2.7.11.12]
Kras (102914260): GTPase KRas [K07827]
Nras (102928135): GTPase NRas [K07828]
Adcy1 (102907490): adenylate cyclase 1 [K08041; EC 4.6.1.1]
Adcy2 (102910192): adenylate cyclase 2 [K08042; EC 4.6.1.1]
Adcy3 (102929035): adenylate cyclase 3 [K08043; EC 4.6.1.1]
Adcy4 (102916432): adenylate cyclase 4 [K08044; EC 4.6.1.1]
Adcy5 (102925762): adenylate cyclase 5 [K08045; EC 4.6.1.1]
Adcy6 (102911359): adenylate cyclase 6 [K08046; EC 4.6.1.1]
Adcy7 (102912717): adenylate cyclase 7 [K08047; EC 4.6.1.1]
Adcy8 (102916089): adenylate cyclase 8 [K08048; EC 4.6.1.1]
Adcy9 (102903436): adenylate cyclase 9 [K08049; EC 4.6.1.1]
Mlst8 (102903601): target of rapamycin complex subunit LST8 [K08266]
Pparg (102904750): peroxisome proliferator-activated receptor gamma [K08530]
Cpt1a (102923202): carnitine O-palmitoyltransferase 1, liver isoform [K08765; EC 2.3.1.21]
Cpt2 (102910656): carnitine O-palmitoyltransferase 2 [K08766; EC 2.3.1.21]
Plin1 (102919521): perilipin-1 [K08768]
Ucp1 (102916284): solute carrier family 25 (mitochondrial uncoupling protein), member 7 [K08769]
Ndufaf3 (102916501): NADH dehydrogenase [ubiquinone] 1 alpha subcomplex assembly factor 3 [K09008]
Creb5 (102923834): cyclic AMP-responsive element-binding protein 5 [K09047]
Creb3l2 (102916492): cyclic AMP-responsive element-binding protein 3 [K09048]
Creb3l1 (102917159): cyclic AMP-responsive element-binding protein 3 [K09048]
Creb3 (102918401): cyclic AMP-responsive element-binding protein 3 [K09048]
Creb3l3 (102919478): cyclic AMP-responsive element-binding protein 3 [K09048]
Creb3l4 (102925975): cyclic AMP-responsive element-binding protein 3 [K09048]
Actl6a (102916763): (RefSeq) actin-like protein 6A isoform X1 [K11340]
Ndufb11 (102903648): NADH dehydrogenase (ubiquinone) 1 beta subcomplex subunit 11 [K11351]
Ndufa12 (102909520): NADH dehydrogenase (ubiquinone) 1 alpha subcomplex subunit 12 [K11352]
Ndufa13 (102910534): NADH dehydrogenase (ubiquinone) 1 alpha subcomplex subunit 13 [K11353]
Sirt6 (102909478): (RefSeq) NAD-dependent protein deacylase sirtuin-6 isoform X1 [K11416; EC 2.3.1.286]
Kdm1a (102917445): (RefSeq) lysine-specific histone demethylase 1A isoform X1 [K11450; EC 1.14.99.66]
Smarca4 (102904458): (RefSeq) SWI\/SNF-related matrix-associated actin-dependent regulator of chromatin subfamily A member 4 isoform X4 [K11647; EC 5.6.2.-]
Smarcb1 (102905464): (RefSeq) SWI\/SNF-related matrix-associated actin-dependent regulator of chromatin subfamily B member 1 isoform X1 [K11648]
Smarcc1 (102905921): (RefSeq) SWI\/SNF complex subunit SMARCC1 isoform X1 [K11649]
Smarcc2 (102919420): (RefSeq) SWI\/SNF complex subunit SMARCC2 isoform X1 [K11649]
Smarcd3 (102918135): (RefSeq) SWI\/SNF-related matrix-associated actin-dependent regulator of chromatin subfamily D member 3 isoform X1 [K11650]
Smarcd1 (102922020): (RefSeq) SWI\/SNF-related matrix-associated actin-dependent regulator of chromatin subfamily D member 1 [K11650]
Smarcd2 (102924372): (RefSeq) SWI\/SNF-related matrix-associated actin-dependent regulator of chromatin subfamily D member 2 isoform X2 [K11650]
Smarce1 (102927267): (RefSeq) SWI\/SNF-related matrix-associated actin-dependent regulator of chromatin subfamily E member 1 isoform X1 [K11651]
Actl6b (102928064): (RefSeq) actin-like protein 6B isoform X1 [K11652]
Arid1b (102904020): (RefSeq) AT-rich interactive domain-containing protein 1B isoform X1 [K11653]
Arid1a (102908533): (RefSeq) AT-rich interactive domain-containing protein 1A isoform X1 [K11653]
Npr1 (102922973): (RefSeq) atrial natriuretic peptide receptor 1 [K12323; EC 4.6.1.2]
Nppa (102909839): natriuretic peptide A [K12334]
Slc25a20 (102914836): solute carrier family 25 (mitochondrial carnitine/acylcarnitine transporter), member 20 [K15109]
Kdm3b (102910658): (RefSeq) lysine-specific demethylase 3B isoform X1 [K15601; EC 1.14.11.65]
Kdm3a (102918920): (RefSeq) lysine-specific demethylase 3A isoform X1 [K15601; EC 1.14.11.65]
Akt1s1 (102907564): proline-rich AKT1 substrate 1 [K16184]
102920686: bone morphogenetic protein 8 [K16622]
Bmp8a (121827507): bone morphogenetic protein 8 [K16622]
Pnpla2 (102912967): patatin-like phospholipase domain-containing protein 2 [K16816; EC 3.1.1.3]
Cox18 (102912928): mitochondrial inner membrane protein COX18 [K17797]
Ndufaf2 (102920902): NADH dehydrogenase [ubiquinone] 1 alpha subcomplex assembly factor 2 [K18160]
Ndufaf4 (102903002): NADH dehydrogenase [ubiquinone] 1 alpha subcomplex assembly factor 4 [K18161]
Ndufaf5 (102926630): NADH dehydrogenase [ubiquinone] 1 alpha subcomplex assembly factor 5 [K18162; EC 2.1.1.-]
Ndufaf6 (102911882): NADH dehydrogenase [ubiquinone] 1 alpha subcomplex assembly factor 6 [K18163]
Ndufaf7 (102924162): NADH dehydrogenase [ubiquinone] 1 alpha subcomplex assembly factor 7 [K18164]
Coa3 (102909343): cytochrome c oxidase assembly factor 3, animal type [K18175]
Coa5 (102905692): cytochrome c oxidase assembly factor 5 [K18178]
Coa6 (102907138): cytochrome c oxidase assembly factor 6 [K18179]
Coa7 (102912555): cytochrome c oxidase assembly factor 7 [K18180]
Cox16 (102905536): cytochrome c oxidase assembly protein subunit 16 [K18182]
Prkg2 (102905766): (RefSeq) cGMP-dependent protein kinase 2 isoform X1 [K19477; EC 2.7.11.12]
Cpt1b (102923480): carnitine O-palmitoyltransferase 1, muscle isoform [K19523; EC 2.3.1.21]
Cpt1c (102911009): carnitine O-palmitoyltransferase 1, brain isoform [K19524; EC 2.3.1.21]
Dpf1 (102906618): (RefSeq) zinc finger protein neuro-d4 isoform X4 [K22198]
Dpf3 (102928473): (RefSeq) zinc finger protein DPF3 isoform X2 [K22198]
Klb (102906993): beta-klotho [K22404]
Prdm16 (102902919): (RefSeq) histone-lysine N-methyltransferase PRDM16 isoform X1 [K22410; EC 2.1.1.367]
Fgf21 (102920725): fibroblast growth factor 21 [K22429]

Name of this pathway: Thermogenesis - Peromyscus maniculatus bairdii (prairie deer mouse)
KEGG pathway pmav04714
Class: Organismal Systems > Environmental adaptation
